Carbohydrate-active enzymes of one genome, by CAZy family (locus or protein name [GenBank protein]).
Glycoside Hydrolases (GH) in 42 proteins; GlycosylTransferases (GT) in 35 proteins; Polysaccharide Lyases (PL) in 7 proteins; Carbohydrate Esterases (CE) in 6 proteins; Auxiliary Activitys (AA) in 2 proteins; Carbohydrate-Binding Modules (CBM) in 11 proteins

GH1
  BZ20_694 [AJJ07142.1]
GH2
  BZ20_3787 [AJJ08535.1]
GH3
  BZ20_2675 [AJJ07567.1]
  BZ20_3751 (NagZ) [AJJ07120.1]
  BZ20_973 (BglB) [AJJ08702.1]
GH4
  BZ20_2360 [AJJ06930.1]
GH5
  BZ20_2845 [AJJ08646.1]
GH8
  BZ20_2254 [AJJ05865.1]
GH13
  BZ20_2579 (TreC) [AJJ06796.1]
  BZ20_2176 [AJJ08477.1]
GH18+CBM12
  BZ20_2765 [AJJ08392.1]
GH20
  BZ20_897 (ChB) [AJJ05171.1]
GH23
  BZ20_3329 [AJJ05104.1]
  BZ20_1503 [AJJ07048.1]
  BZ20_3860 [AJJ07608.1]
  BZ20_2969 [AJJ06719.1]
GH23+CBM50+CBM50
  BZ20_3202 [AJJ05916.1]
GH24
  BZ20_3309 [AJJ07822.1]
GH31
  BZ20_3070 [AJJ07102.1]
GH36
  BZ20_370 (RafA) [AJJ05666.1]
GH42
  BZ20_3066 [AJJ08222.1]
GH53
  BZ20_3065 [AJJ06492.1]
GH73
  BZ20_295 (FlgJ) [AJJ08944.1]
GH77
  BZ20_2320 (MalQ) [AJJ08287.1]
GH94
  BZ20_2669 [AJJ06652.1]
GH102
  BZ20_3143 (MltA) [AJJ07190.1]
GH103
  BZ20_3528 (MltB) [AJJ05184.1]
  BZ20_48 [AJJ05847.1]
GH104
  BZ20_2943 (R) (fragment) [AJJ05814.1]
GH105
  BZ20_3079 [AJJ06352.1]
GH130
  BZ20_3694 [AJJ07981.1]
GH154
  BZ20_3076 [AJJ05722.1]
GH186
  BZ20_3715 (MdoG) [AJJ08491.1]
GH192
  BZ20_2667 [AJJ07791.1]
GHnc
  BZ20_2876 [AJJ07203.1]
  BZ20_2871 [AJJ06517.1]
  BZ20_478 [AJJ06348.1]
  BZ20_3741 [AJJ08272.1]
GT1
  BZ20_137 [AJJ06401.1]
GT2
  BZ20_139 [AJJ05316.1]
  BZ20_1041 [AJJ08643.1]
  BZ20_2070 [AJJ07997.1]
  BZ20_3914 (ArnC) [AJJ08860.1]
  BZ20_2378 [AJJ06749.1]
  BZ20_3716 [AJJ08194.1]
  BZ20_166 (PgaC) [AJJ08844.1]
GT4
  BZ20_1040 [AJJ08132.1]
  BZ20_1038 (fragment) [AJJ06870.1]
GT5
  BZ20_2310 (GlgA) [AJJ06315.1]
GT9
  BZ20_2068 (WaaC) [AJJ07922.1]
  BZ20_1538 (RfaQ) [AJJ07123.1]
  BZ20_2377 [AJJ06865.1]
  BZ20_2067 (WaaF) [AJJ08884.1]
GT19
  BZ20_3175 (LpxB) [AJJ06216.1]
GT25
  BZ20_570 [AJJ08637.1]
GT26
  BZ20_1946 [AJJ06113.1]
GT28
  BZ20_1408 (MurG) [AJJ08036.1]
GT30
  BZ20_2069 [AJJ07783.1]
GT35
  BZ20_2319 (GlgP) [AJJ05959.1]
  BZ20_2311 (GlgP) [AJJ07872.1]
GT41
  BZ20_1166 [AJJ08481.1]
GT51
  BZ20_1347 (MrcB) [AJJ08806.1]
  BZ20_2620 (MtgA) [AJJ07900.1]
  BZ20_2339 [AJJ06048.1]
  BZ20_959 (PbpC) [AJJ07295.1]
GT56
  BZ20_1948 [AJJ08627.1]
GT60
  BZ20_3533 [AJJ06876.1]
GT83
  BZ20_3917 [AJJ07210.1]
GT108
  BZ20_3695 [AJJ05640.1]
GT119
  BZ20_1409 (FtsW) [AJJ05050.1]
  BZ20_931 (MrdB) [AJJ06708.1]
GT120
  BZ20_1947 [AJJ08678.1]
GT121
  BZ20_1537 [AJJ08380.1]
PL2
  BZ20_3849 [AJJ08560.1]
  BZ20_2257 (PelY) [AJJ06137.1]
PL8
  BZ20_3090 [AJJ08864.1]
PL17
  BZ20_1607 [AJJ05935.1]
PL22
  BZ20_3839 (OgL) [AJJ07264.1]
PL38
  BZ20_1601 [AJJ06985.1]
  BZ20_1606 [AJJ06174.1]
CE4
  BZ20_3209 [AJJ07656.1]
CE4+GH153
  BZ20_167 (PgaB) [AJJ07278.1]
CE8
  BZ20_1532 (PemA) [AJJ08692.1]
CE9
  BZ20_3081 (NagA) [AJJ06436.1]
  BZ20_903 (NagA) [AJJ08183.1]
CE11
  BZ20_1402 (LpxC) [AJJ06679.1]
AA10
  BZ20_1147 [AJJ07950.1]
AA10+CBM12
  BZ20_2763 [AJJ07476.1]
CBM32
  BZ20_2258 [AJJ05039.1]
CBM34+GH13
  BZ20_1124 [AJJ05979.1]
CBM48+GH13
  BZ20_2307 (GlgB) [AJJ08690.1]
  BZ20_2308 (GlgX) [AJJ08875.1]
CBM50
  BZ20_1310 [AJJ06256.1]
  BZ20_471 [AJJ08902.1]
  BZ20_67 [AJJ08346.1]
CBM50+CBM50
  BZ20_1685 [AJJ07828.1]

The entry described above is Yersinia pseudotuberculosis EP2/+.